# RNA polymerase - Corynebacterium macginleyi
KEGG pathway cmf03020
Organism: Corynebacterium macginleyi (Prokaryotes > Bacteria > Actinomycetota > Corynebacterium)
Projected from a reference pathway through KEGG orthologs, so not all of it need apply to this organism.
Class: Genetic Information Processing > Transcription

## Genes
* GWO64_002000: DNA-directed RNA polymerase subunit beta [K03043; EC 2.7.7.6]
* GWO64_002005: DNA-directed RNA polymerase subunit beta' [K03046; EC 2.7.7.6]
* GWO64_002365: DNA-directed RNA polymerase subunit alpha [K03040; EC 2.7.7.6]
* GWO64_005760: DNA-directed RNA polymerase subunit omega [K03060; EC 2.7.7.6]
